Nitrogen metabolism in Metallosphaera cuprina Ar-4
Subsystem of KBase model GCF_000204925.1, a genome-scale metabolic model of Metallosphaera cuprina Ar-4. It holds 4 reactions.
The model file names no subsystems; reactions are grouped by the subsystem or pathway that their identifiers have in BiGG, VMH, KEGG or MetaCyc, so a group may be only a fragment of its pathway.

1. nitrous-oxide:NAD+ oxidoreductase (rxn01806_c0), EC 1.7.1.14
   H2O + NAD + Nitrous oxide → NADH + H+ + 2 NO  (cytosol)
   KEGG R02492

2. ammonia:ferricytochrome-c oxidoreductase (rxn03978_c0), EC 1.7.2.2
   2 H2O + NH3 + 6 Cytochrome c3+ → 8 H+ + Nitrite + 6 Cytochrome c2+  (cytosol)
   KEGG R05712

3. Ammonia:ferredoxin oxidoreductase (rxn05893_c0), EC 1.7.7.1
   8 H+ + Nitrite + 6 Reducedferredoxin → 2 H2O + NH3 + 6 Oxidizedferredoxin  (cytosol)
   KEGG R00790

4. reduced ferredoxin:dinitrogen oxidoreductase (ATP-hydrolysing) (rxn06874_c0), EC 1.18.6.1
   16 ADP + 16 Phosphate + 2 NH3 + 6 H+ + 8 Oxidizedferredoxin + H2 → 16 H2O + 16 ATP + N2 + 8 Reducedferredoxin  (cytosol)
   KEGG R05185